A KEGG organism pathway
Organism: Nonomuraea phyllanthi (Prokaryotes > Bacteria > Actinomycetota > Nonomuraea)
Genes are placed on KEGG's reference pathway by orthology. The organism may not use every step.

## Reaction sequence 1
1. Pyruvate => (S)-2-Acetolactate. (S)-2-Acetolactate + CO2 <=> 2 Pyruvate (R00226, EC 2.2.1.6). Catalysed by acetolactate synthase I/II/III large subunit: GBF35_19055, GBF35_27980, GBF35_28390, GBF35_31670, GBF35_42865, GBF35_46520; acetolactate synthase I/III small subunit: ilvN (GBF35_42860).
2. (S)-2-Acetolactate <=> 3-Hydroxy-3-methyl-2-oxobutanoic acid (R05071, EC 1.1.1.86). Catalysed by ketol-acid reductoisomerase: GBF35_24910, ilvC (GBF35_42855).
3. 3-Hydroxy-3-methyl-2-oxobutanoic acid <=> (R)-2,3-Dihydroxy-3-methylbutanoate. (R)-2,3-Dihydroxy-3-methylbutanoate + NADP+ <=> 3-Hydroxy-3-methyl-2-oxobutanoic acid + NADPH + H+ (R04440, EC 1.1.1.86). Catalysed by ketol-acid reductoisomerase: GBF35_24910, ilvC.
  Alternative to steps 2-3: (S)-2-Acetolactate => (R)-2,3-Dihydroxy-3-methylbutanoate. (R)-2,3-Dihydroxy-3-methylbutanoate + NADP+ <=> (S)-2-Acetolactate + NADPH + H+ (R04439, EC 1.1.1.86). Catalysed by ketol-acid reductoisomerase: GBF35_24910, ilvC.
4. (R)-2,3-Dihydroxy-3-methylbutanoate => 3-Methyl-2-oxobutanoic acid. (R)-2,3-Dihydroxy-3-methylbutanoate <=> 3-Methyl-2-oxobutanoic acid + H2O (R04441, EC 4.2.1.9). Catalysed by dihydroxy-acid dehydratase: ilvD (GBF35_39285), ilvD (GBF35_41350).
5. 3-Methyl-2-oxobutanoic acid => L-Valine. L-Valine + 2-Oxoglutarate <=> 3-Methyl-2-oxobutanoic acid + L-Glutamate (R01214, EC 2.6.1.42). Catalysed by branched-chain amino acid aminotransferase: GBF35_33950, GBF35_42740.
6. New starting compound: 2-Oxobutanoate => (S)-2-Aceto-2-hydroxybutanoate. Pyruvate + 2-Oxobutanoate <=> (S)-2-Aceto-2-hydroxybutanoate + CO2 (R08648, EC 2.2.1.6). Catalysed by acetolactate synthase I/II/III large subunit: GBF35_19055, GBF35_27980, GBF35_28390, GBF35_31670, GBF35_42865, GBF35_46520; acetolactate synthase I/III small subunit: ilvN.
7. (S)-2-Aceto-2-hydroxybutanoate <=> (R)-3-Hydroxy-3-methyl-2-oxopentanoate (R05069, EC 1.1.1.86). Catalysed by ketol-acid reductoisomerase: GBF35_24910, ilvC.
8. (R)-3-Hydroxy-3-methyl-2-oxopentanoate <=> (R)-2,3-Dihydroxy-3-methylpentanoate. (R)-2,3-Dihydroxy-3-methylpentanoate + NADP+ <=> (R)-3-Hydroxy-3-methyl-2-oxopentanoate + NADPH + H+ (R05068, EC 1.1.1.86). Catalysed by ketol-acid reductoisomerase: GBF35_24910, ilvC.
9. (R)-2,3-Dihydroxy-3-methylpentanoate => (S)-3-Methyl-2-oxopentanoic acid. (R)-2,3-Dihydroxy-3-methylpentanoate <=> (S)-3-Methyl-2-oxopentanoic acid + H2O (R05070, EC 4.2.1.9). Catalysed by dihydroxy-acid dehydratase: ilvD.
10. (S)-3-Methyl-2-oxopentanoic acid => L-Isoleucine. L-Isoleucine + 2-Oxoglutarate <=> (S)-3-Methyl-2-oxopentanoic acid + L-Glutamate (R02199, EC 2.6.1.42). Catalysed by branched-chain amino acid aminotransferase: GBF35_33950, GBF35_42740.

## Reaction sequence 2
1. 3-Methyl-2-oxobutanoic acid + Acetyl-CoA => alpha-Isopropylmalate. alpha-Isopropylmalate + CoA <=> Acetyl-CoA + 3-Methyl-2-oxobutanoic acid + H2O (R01213, EC 2.3.3.13). Catalysed by 2-isopropylmalate synthase: leuA (GBF35_11635), GBF35_13220, leuA (GBF35_34125), GBF35_40140, GBF35_42725.
2. alpha-Isopropylmalate <=> (2R,3S)-3-Isopropylmalate. alpha-Isopropylmalate <=> 2-Isopropylmaleate + H2O (R03968, EC 4.2.1.33). Catalysed by 3-isopropylmalate/(R)-2-methylmalate dehydratase large subunit: leuC (GBF35_42545); 3-isopropylmalate/(R)-2-methylmalate dehydratase small subunit: leuD (GBF35_42540). Then: (2R,3S)-3-Isopropylmalate <=> 2-Isopropylmaleate + H2O (R04001, EC 4.2.1.33). Catalysed by 3-isopropylmalate/(R)-2-methylmalate dehydratase large subunit: leuC; 3-isopropylmalate/(R)-2-methylmalate dehydratase small subunit: leuD.
3. (2R,3S)-3-Isopropylmalate => 4-Methyl-2-oxopentanoate. (2R,3S)-3-Isopropylmalate + NAD+ <=> (2S)-2-Isopropyl-3-oxosuccinate + NADH + H+ (R04426, EC 1.1.1.85). Catalysed by 3-isopropylmalate dehydrogenase: GBF35_42745. Then: 4-Methyl-2-oxopentanoate + CO2 <=> (2S)-2-Isopropyl-3-oxosuccinate (R01652). Non-enzymatic.

## Reaction sequence 3 (genes listed for only part of it)
1. Pyruvate => (R)-2-Methylmalate. Reaction R07399. No gene is listed for this step.
2. (R)-2-Methylmalate => 2-Methylmaleate. (R)-2-Methylmalate <=> 2-Methylmaleate + H2O (R03896, EC 4.2.1.35). Catalysed by 3-isopropylmalate/(R)-2-methylmalate dehydratase large subunit: leuC; 3-isopropylmalate/(R)-2-methylmalate dehydratase small subunit: leuD.
3. 2-Methylmaleate => D-erythro-3-Methylmalate. 2-Methylmaleate + H2O <=> D-erythro-3-Methylmalate (R03898, EC 4.2.1.35). Catalysed by 3-isopropylmalate/(R)-2-methylmalate dehydratase large subunit: leuC; 3-isopropylmalate/(R)-2-methylmalate dehydratase small subunit: leuD.
4. D-erythro-3-Methylmalate => 2-Oxobutanoate. 2-Oxobutanoate + CO2 + NADH + H+ <=> D-erythro-3-Methylmalate + NAD+ (R00994, EC 1.1.1.85). Catalysed by 3-isopropylmalate dehydrogenase: GBF35_42745.

## Further reactions
  L-Threonine => 2-Oxobutanoate. L-Threonine <=> 2-Oxobutanoate + Ammonia (R00996, EC 4.3.1.19). Catalysed by threonine dehydratase: GBF35_00640, GBF35_08350, GBF35_16870, GBF35_27665.
  L-Leucine <=> 4-Methyl-2-oxopentanoate. L-Leucine + 2-Oxoglutarate <=> 4-Methyl-2-oxopentanoate + L-Glutamate (R01090, EC 2.6.1.42). Catalysed by branched-chain amino acid aminotransferase: GBF35_33950, GBF35_42740.

The pathway described above: Valine, leucine and isoleucine biosynthesis - Nonomuraea phyllanthi
KEGG pathway now00290
Class: Metabolism > Amino acid metabolism

## Modules complete in this genome
  Valine/isoleucine biosynthesis, pyruvate => valine / 2-oxobutanoate => isoleucine (M00019)
  Isoleucine biosynthesis, threonine => 2-oxobutanoate => isoleucine (M00570)
  Leucine biosynthesis, 2-oxoisovalerate => 2-oxoisocaproate (M00432)
